EMBL GEMs Salinicoccus halodurans H3B36: genome-scale metabolic model of Salinicoccus halodurans H3B36
Built automatically with CarveMe from the RefSeq genome (Machado et al. 2018, PMID 30192979).

The model has 1323 reactions, 939 metabolites and 731 genes. Metabolites by compartment: cytosol 656, extracellular space 163, periplasm 120.
The model file names no subsystems; reactions are grouped by the subsystem or pathway that their identifiers have in BiGG, VMH, KEGG or MetaCyc, so a group may be only a fragment of its pathway.

Subsystems (reactions, genes):
- Exchange and demand reactions: 165, 0
- Cofactor and Prosthetic Group Biosynthesis: 101, 93
- Nucleotide Salvage Pathway: 94, 42
- Alternate Carbon Metabolism: 91, 64
- Transport, Inner Membrane: 86, 36
- Transport: 85, 103
- Glycerophospholipid metabolism: 57, 9
- Transport, extracellular: 49, 42
- Transport, Outer Membrane Porin: 40, 1
- Membrane Lipid Metabolism: 40, 14
- Cell Envelope Biosynthesis: 38, 21
- Inorganic Ion Transport and Metabolism: 30, 11
- Arginine and proline metabolism: 22, 23
- Purine and Pyrimidine Biosynthesis: 22, 25
- Methionine Metabolism: 21, 16
- Glycolysis / Gluconeogenesis: 21, 33
- Tyrosine, Tryptophan, and Phenylalanine Metabolism: 19, 19
- Valine, leucine, and isoleucine metabolism: 17, 12
- Histidine metabolism: 15, 15
- Oxidative Phosphorylation: 15, 20
- Amino acids and related molecules: 14, 10
- Cysteine Metabolism: 13, 14
- Carbohydrates and related molecules: 13, 10
- Threonine and Lysine Metabolism: 13, 16
- Citric Acid Cycle: 12, 14
- Reactions with no subsystem: 11, 8
- Nucleotides and nucleic acids: 10, 3
- Pentose phosphate pathway: 10, 13
- Folate Metabolism: 9, 9
- Glycine and Serine Metabolism: 8, 9
- Transport, Outer Membrane: 7, 1
- Pyruvate metabolism: 6, 5
- Butanoate metabolism: 6, 6
- Valine, leucine and isoleucine degradation: 6, 4
- Alanine and Aspartate Metabolism: 5, 6
- Methylglyoxal Metabolism: 5, 8
- Fatty Acid Metabolism: 5, 0
- Anaplerotic Reactions: 5, 5
- 4 hydroxyphenylacetate catabolism: 4, 2
- TCA cycle: 4, 6
- Sulfur metabolism: 4, 2
- Coenzymes and prosthetic groups: 4, 3
- Membrane bioenergetics: 4, 10
- Pyrimidine metabolism: 4, 4
- Fatty acid synthesis: 4, 2
- Phosphate and sulfur: 4, 3
- NAD Metabolism: 4, 3
- Fatty Acid Degradation: 3, 2
- Murein Recycling: 3, 1
- Amino Acid Metabolism: 3, 2
- Glycerolipid metabolism: 3, 5
- Fatty acid activation: 3, 2
- Starch and sucrose metabolism: 3, 3
- Glutamate metabolism: 3, 6
- Glucan Metabolism: 3, 1
- Glyoxylate Metabolism: 3, 3
- Murein Biosynthesis: 3, 4
- Tyrosine metabolism: 2, 1
- Lipids: 2, 3
- Nucleotides: 2, 2
- Lipid & Cell Wall Metabolism: 2, 1
- Nucleotide Metabolism: 2, 2
- Purine metabolism: 2, 2
- Pyrimidine catabolism: 2, 1
- Riboflavin metabolism: 2, 2
- Polyprenyl Metabolism: 2, 1
- Fructose and mannose metabolism: 2, 3
- Energy Metabolism: 2, 0
- Putative Transporters: 2, 0
- Glyoxylate and dicarboxylate metabolism: 2, 3
- Nitrogen metabolism: 2, 1
- Biomass and maintenance functions: 2, 3
- Respiration: 2, 2
- Pentose and glucuronate interconversions: 2, 2
- Urea cycle and metabolism of amino groups: 1, 1
- Vitamins & Cofactor Biosynthesis: 1, 1
- Propanoate metabolism: 1, 1
- Alternate Carbon, Butanediol Metabolism: 1, 3
- Pyruvate Met: 1, 1
- Stickland Reaction: 1, 1
- Redox Metabolism: 1, 1
- ATP-driven transport: 1, 3
- Urea cycle/amino group metabolism: 1, 1
- Alternate Carbon and Nitrogen source, Amines and Polyamines Metabolism: 1, 0
- Other function: 1, 1
- Other Amino Acid Metabolism: 1, 1
- Folate biosynthesis: 1, 2
- Cellulose Metabolism: 1, 1
- Methane metabolism: 1, 2
- Wood Ljungadhl Pathway: 1, 1
- Respiratory chain: 1, 0
- Glycine, serine and threonine metabolism: 1, 2
- One carbon pool by folate: 1, 2
- Glutathione metabolism: 1, 2
- Central Metabolism: 1, 1
- Fatty acid elongation: 1, 2
- Channel-type facilitator: 1, 3
- Photosynthesis: 1, 1
- 1 2 Propanediol Catabolism: 1, 0
- Nicotinate and nicotinamide metabolism: 1, 1
- Photorespiration/Glyoxylate Degredation: 1, 0
- Vitamins and Cofactor Biosynthesis: 1, 1
- Starch metabolism: 1, 1
- Raffinose Metabolism: 1, 2
- Secondary transporters: 1, 0
- Glycogen and sucrose metabolism: 1, 0
- SUCC transport: 1, 1
- Cofactor and Prosthetic Group Metabolism: 1, 2
- Tryptophan metabolism: 1, 2
- Aminosugar metabolism: 1, 2
- UREA CYCLE: 1, 7

Biomass reaction Biomass reaction: 0.000215957 10-Formyltetrahydrofolate + 0.497466 L-Alanine + 0.000215957 S-Adenosyl-L-methionine + 0.286451 L-Arginine + 0.233442 L-Asparagine + 0.233442 L-Aspartate + 52.4155 ATP + 0.00504062 Calcium + 0.00504062 Chloride + 0.000557809 Coenzyme A + 9.68419e-05 Co2+ + 0.129292 CTP + 0.000686609 Cu2+ + 0.0886878 L-Cysteine + 0.0253397 DATP + 0.0261638 DCTP + 0.0261638 DGTP + 0.0253397 DTTP + 0.000215957 Flavin adenine dinucleotide oxidized + 0.00650293 Fe2+ + 0.00756142 Fe3+ + 0.254849 L-Glutamine + 0.254849 L-Glutamate + 0.59329 Glycine + 0.208303 GTP + 47.0666 H2O + 0.0917461 L-Histidine + 0.281354 L-Isoleucine + 0.189029 Potassium + 0.436303 L-Leucine + 0.332324 L-Lysine + 0.148832 L-Methionine + 0.00840103 Magnesium + 0.000215957 5,10-Methylenetetrahydrofolate + 0.000669178 Mn2+ + 9.68419e-05 Menaquinol 8 + 0.00177318 Nicotinamide adenine dinucleotide + 0.000432883 Nicotinamide adenine dinucleotide phosphate + 0.179414 L-Phenylalanine + 0.214074 L-Proline + 0.000215957 Pyridoxal 5'-phosphate + 0.000215957 Riboflavin + 0.208977 L-Serine + 0.004201 Sulfate + 0.000215957 5,6,7,8-Tetrahydrofolate + 0.000215957 Thiamine diphosphate + 0.245675 L-Threonine + 0.0550478 L-Tryptophan + 0.133541 L-Tyrosine + 0.0968419 Undecaprenyl-diphospho-N-acetylmuramoyl-(N-acetylglucosamine)-L-ala-D-glu-meso-2,6-diaminopimeloyl-D-ala-D-ala + 0.139553 UTP + 0.409798 L-Valine + 0.000330231 Zinc => 52.2462 ADP + 52.2462 H+ + 52.242 Phosphate + 0.749462 Diphosphate